MapMan bin: Nucleotide metabolism > purines > ribonucleotide (RN) anabolism > bifunctional 5-aminoimidazole-4-carboxamide RN transformylase and IMP cyclohydrolase
Species: Saccharum spontaneum
Database: MapMan bin assignment (PLAZA 5.0)
Identifier: 6.1.1.9
Parent bin: Nucleotide metabolism > purines > ribonucleotide (RN) anabolism

Genes assigned to this bin (6):
Sspon.05G0002620-1A, Sspon.05G0002620-1P, Sspon.05G0002620-2B, Sspon.05G0002620-3D, Sspon.06G0030140-1C, Sspon.06G0030140-2D
